Organism: Streptomyces coelicoflavus. Proteins placed by automatic annotation (unreviewed entries).

Member: D-alanine--D-alanine ligase (EC 6.3.2.4). Genes: ddl (G3I46_20150, A0A6N9URC3)
  2 D-alanine + ATP = D-alanyl-D-alanine + ADP + phosphate + H(+) [RHEA:11224]
Member: UDP-N-acetylmuramate dehydrogenase (EC 1.3.1.98). Genes: murB (G3I46_02210, A0A6N9UFJ0)
  UDP-N-acetyl-alpha-D-muramate + NADP(+) = UDP-N-acetyl-3-O-(1-carboxyvinyl)-alpha-D-glucosamine + NADPH + H(+) [RHEA:12248]
Member: UDP-N-acetylmuramoyl-L-alanine--D-glutamate ligase (EC 6.3.2.9). Genes: murD (G3I46_08985, A0A6N9UG99)
  UDP-N-acetyl-alpha-D-muramoyl-L-alanine + D-glutamate + ATP = UDP-N-acetyl-alpha-D-muramoyl-L-alanyl-D-glutamate + ADP + phosphate + H(+) [RHEA:16429]
Member: UDP-N-acetylglucosamine 1-carboxyvinyltransferase (EC 2.5.1.7). Genes: murA (G3I46_04710, A0A6N9UL68)
  phosphoenolpyruvate + UDP-N-acetyl-alpha-D-glucosamine = UDP-N-acetyl-3-O-(1-carboxyvinyl)-alpha-D-glucosamine + phosphate [RHEA:18681]
Member: UDP-N-acetylmuramate--L-alanine ligase (EC 6.3.2.8). Genes: murC (G3I46_19140, A0A6N9UQV9)
  UDP-N-acetyl-alpha-D-muramate + L-alanine + ATP = UDP-N-acetyl-alpha-D-muramoyl-L-alanine + ADP + phosphate + H(+) [RHEA:23372]
Member: UDP-N-acetylmuramoyl-L-alanyl-D-glutamate--2,6-diaminopimelate ligase (EC 6.3.2.13). Genes: murE (G3I46_08970, A0A6N9UNH4)
  UDP-N-acetyl-alpha-D-muramoyl-L-alanyl-D-glutamate + meso-2,6-diaminopimelate + ATP = UDP-N-acetyl-alpha-D-muramoyl-L-alanyl-gamma-D-glutamyl-meso-2,6-diaminopimelate + ADP + phosphate + H(+) [RHEA:23676]
Member: UDP-N-acetylmuramoyl-tripeptide--D-alanyl-D-alanine ligase (EC 6.3.2.10). Genes: murF (G3I46_08975, A0A6N9UKF2)
  D-alanyl-D-alanine + UDP-N-acetyl-alpha-D-muramoyl-L-alanyl-gamma-D-glutamyl-meso-2,6-diaminopimelate + ATP = UDP-N-acetyl-alpha-D-muramoyl-L-alanyl-gamma-D-glutamyl-meso-2,6-diaminopimeloyl-D-alanyl-D-alanine + ADP + phosphate + H(+) [RHEA:28374]
Member: phospho-N-acetylmuramoyl-pentapeptide-transferase (EC 2.7.8.13). Genes: mraY (G3I46_08980, A0A6N9UG68)
  UDP-N-acetyl-alpha-D-muramoyl-L-alanyl-gamma-D-glutamyl-meso-2,6-diaminopimeloyl-D-alanyl-D-alanine + di-trans,octa-cis-undecaprenyl phosphate = di-trans,octa-cis-undecaprenyl diphospho-N-acetyl-alpha-D-muramoyl-L-alanyl-D-glutamyl-meso-2,6-diaminopimeloyl-D-alanyl-D-alanine + UMP [RHEA:28386]
Member: undecaprenyldiphospho-muramoylpentapeptide beta-N-acetylglucosaminyltransferase (EC 2.4.1.227). Genes: murG (G3I46_08995, A0A6N9UG38)
  di-trans,octa-cis-undecaprenyl diphospho-N-acetyl-alpha-D-muramoyl-L-alanyl-D-glutamyl-meso-2,6-diaminopimeloyl-D-alanyl-D-alanine + UDP-N-acetyl-alpha-D-glucosamine = di-trans,octa-cis-undecaprenyl diphospho-[N-acetyl-alpha-D-glucosaminyl-(1->4)]-N-acetyl-alpha-D-muramoyl-L-alanyl-D-glutamyl-meso-2,6-diaminopimeloyl-D-alanyl-D-alanine + UDP + H(+) [RHEA:31227]
Member: lipid II isoglutaminyl synthase (glutamine-hydrolyzing) (EC 6.3.5.13); glutaminase (EC 3.5.1.2). Genes: gatD (G3I46_27480, A0A6N9UVD9)
  beta-D-GlcNAc-(1->4)-Mur2Ac(oyl-L-Ala-gamma-D-Glu-L-Lys-D-Ala-D-Ala)-di-trans,octa-cis-undecaprenyl diphosphate + L-glutamine + ATP + H2O = beta-D-GlcNAc-(1->4)-Mur2Ac(oyl-L-Ala-D-isoglutaminyl-L-Lys-D-Ala-D-Ala)-di-trans,octa-cis-undecaprenyl diphosphate + L-glutamate + ADP + phosphate + H(+) [RHEA:57928]
  L-glutamine + H2O = L-glutamate + NH4(+) [RHEA:15889]
Member: lipid II isoglutaminyl synthase (glutamine-hydrolyzing) (EC 6.3.5.13). Genes: murT (G3I46_27485, A0A6N9UQR9)
  beta-D-GlcNAc-(1->4)-Mur2Ac(oyl-L-Ala-gamma-D-Glu-L-Lys-D-Ala-D-Ala)-di-trans,octa-cis-undecaprenyl diphosphate + L-glutamine + ATP + H2O = beta-D-GlcNAc-(1->4)-Mur2Ac(oyl-L-Ala-D-isoglutaminyl-L-Lys-D-Ala-D-Ala)-di-trans,octa-cis-undecaprenyl diphosphate + L-glutamate + ADP + phosphate + H(+) [RHEA:57928]
  beta-D-GlcNAc-(1->4)-Mur2Ac(oyl-L-Ala-gamma-D-O-P-Glu-L-Lys-D-Ala-D-Ala)-di-trans,octa-cis-undecaprenyl diphosphate + NH4(+) = beta-D-GlcNAc-(1->4)-Mur2Ac(oyl-L-Ala-D-isoglutaminyl-L-Lys-D-Ala-D-Ala)-di-trans,octa-cis-undecaprenyl diphosphate + phosphate + H(+) [RHEA:57932]
  beta-D-GlcNAc-(1->4)-Mur2Ac(oyl-L-Ala-gamma-D-Glu-L-Lys-D-Ala-D-Ala)-di-trans,octa-cis-undecaprenyl diphosphate + ATP = beta-D-GlcNAc-(1->4)-Mur2Ac(oyl-L-Ala-gamma-D-O-P-Glu-L-Lys-D-Ala-D-Ala)-di-trans,octa-cis-undecaprenyl diphosphate + ADP [RHEA:59488]
Other members. Genes: G3I46_26475 (A0A6N9UQX4), G3I46_34750 (A0A6N9UVF9), G3I46_35670 (A0A6N9UVM2), G3I46_39885 (A0A6N9UXV1), G3I46_39950 (A0A6N9UYC6), G3I46_27275 (A0A6N9UYH3), G3I46_35675 (A0A6N9UYV2), G3I46_38995 (A0A6N9V1D3)

Pathway: peptidoglycan biosynthesis (cell wall biogenesis) in Streptomyces coelicoflavus.
